L-methionine biosynthesis via salvage pathway in Polaromonas naphthalenivorans CJ2

Class: Amino-acid biosynthesis. Proteins placed by automatic annotation (unreviewed entries).

Other members. Genes: Pnap_3796 (A1VTW4)
